Ascorbate and aldarate metabolism - Chryseobacterium fluminis
KEGG pathway cflu00053
Organism: Chryseobacterium fluminis (Prokaryotes > Bacteria > Bacteroidota > Chryseobacterium)
The steps and any description are KEGG's general ones. This genome's genes are matched to them by orthology.
Class: Metabolism > Carbohydrate metabolism

## UDP-GlcA/GalA biosynthesis, UDP-Glc => UDP-GlcA => UDP-GalA (module M00999, complete in this genome)
1. UDP-glucose => UDP-glucuronate. UDP-glucose + H2O + 2 NAD+ <=> UDP-glucuronate + 2 NADH + 2 H+ (R00286, EC 1.1.1.22). Catalysed by UDPglucose 6-dehydrogenase: ODZ84_15785.
2. UDP-glucuronate <=> UDP-D-galacturonate (R01385, EC 5.1.3.6). Catalysed by UDP-glucuronate 4-epimerase: ODZ84_13535.

## Further reactions
- L-Gulonate <=> L-Gulono-1,4-lactone. L-Gulono-1,4-lactone + H2O <=> L-Gulonate (R02933, EC 3.1.1.17). Catalysed by gluconolactonase: ODZ84_21220.
- L-Galactose => L-Galactono-1,4-lactone. L-Galactose + NAD+ <=> L-Galactono-1,4-lactone + NADH + H+ (R07675, EC 1.1.1.122). Catalysed by D-threo-aldose 1-dehydrogenase: ODZ84_02420.

## Modules complete in this genome
- UDP-GlcA/GalA biosynthesis, UDP-Glc => UDP-GlcA => UDP-GalA (M00999)
